Organism: Achromobacter agilis. Proteins placed by automatic annotation (unreviewed entries).

Member: 3-hydroxyisobutyrate dehydrogenase (EC 1.1.1.31). Genes: mmsB (AGI3411_04985, A0A446CTH1)
  3-hydroxy-2-methylpropanoate + NAD(+) = 2-methyl-3-oxopropanoate + NADH + H(+) [RHEA:17681]

Pathway: L-valine degradation (amino-acid degradation) in Achromobacter agilis.
